Organism: Homo sapiens

Components:
GIPC1 (PDZ domain-containing protein GIPC1, UniProt O14908)
APPL2 (DCC-interacting protein 13-beta, UniProt Q8NEU8)
GIPC3 (PDZ domain-containing protein GIPC3, UniProt Q8TF64)
DOCK10 (Dedicator of cytokinesis protein 10, UniProt Q96BY6)
DOCK9 (Dedicator of cytokinesis protein 9, UniProt Q9BZ29)

hu.MAP: huMAP3_15081.1
Evidence: machine learning method evidence used in automatic assertion (ECO:0008004)

Complex: Predicted complex APPL2-DOCK10-DOCK9-GIPC1 and others
Complex Portal accession: CPX-23722